MapMan bin: Protein biosynthesis > ribosome biogenesis > small ribosomal subunit (SSU) > SSU processome > pre-40S ribosomal subunit nuclear assembly > MPP10 module > assembly factor (Mpp10)
Species: Solanum lycopersicum
Database: MapMan bin assignment (MapMan store resource 539)
Identifier: 17.1.3.2.1.1.3
Parent bin: Protein biosynthesis > ribosome biogenesis > small ribosomal subunit (SSU) > SSU processome > pre-40S ribosomal subunit nuclear assembly > MPP10 module

Genes assigned to this bin (1):
- LOC101253879 (M phase phosphoprotein 10)
